Protoheme biosynthesis in Sphingomonas mucosissima

Class: Porphyrin-containing compound metabolism. Proteins placed by automatic annotation (unreviewed entries).

Sub-pathway: protoheme from protoporphyrin-IX
Step 1 of 1: protoporphyrin ferrochelatase (EC 4.98.1.1); coproporphyrin ferrochelatase (EC 4.99.1.9). Genes: hemH (SPMU_25150, A0A245ZGW8)
  heme b + 2 H(+) = protoporphyrin IX + Fe(2+) [RHEA:22584]
  Fe-coproporphyrin III + 2 H(+) = coproporphyrin III + Fe(2+) [RHEA:49572]
